Lipid metabolism > fatty acid metabolism > citrate shuttle > ATP-dependent citrate lyase heterodimer > alpha chain
Glycine max, MapMan bin assignment (MapMan store resource 533)

Identifier: 5.1.1.2.1
Parent bin: Lipid metabolism > fatty acid metabolism > citrate shuttle > ATP-dependent citrate lyase heterodimer

Genes assigned to this bin (6):
- LOC100787121 (ATP-citrate synthase alpha chain protein 1)
- LOC100787551 (ATP-citrate synthase alpha chain protein 2)
- LOC100790560 (ATP-citrate synthase alpha chain protein 3)
- LOC100812287 (ATP-citrate synthase alpha chain protein 1-like)
- LOC100817228 (ATP-citrate synthase alpha chain protein 1)
- LOC100818180 (ATP-citrate synthase alpha chain protein 1-like)
